CYTL1
Organism: Pan troglodytes

Receptors in cell-cell communication lists:
CCR2: listed by ConnectomeDB2025; inferred from the human pair; PMID 27084102